Organism: Nocardioides marmorisolisilvae. Proteins placed by automatic annotation (unreviewed entries).

Sub-pathway: UDP-alpha-D-glucuronate from UDP-alpha-D-glucose
Step 1 of 1: UDP-glucose 6-dehydrogenase (EC 1.1.1.22). Genes: EFL95_08725 (A0A3N0DU10)
  UDP-alpha-D-glucose + 2 NAD(+) + H2O = UDP-alpha-D-glucuronate + 2 NADH + 3 H(+) [RHEA:23596]

Pathway: UDP-alpha-D-glucuronate biosynthesis (nucleotide-sugar biosynthesis) in Nocardioides marmorisolisilvae.
